Gut microbiome atlas model msp_1866: Streptomycin biosynthesis
Organism: unclassified Clostridium (metagenomic species pangenome msp_1866)
6 reactions.
The model file names no subsystems; reactions are grouped by the subsystem or pathway that their identifiers have in BiGG, VMH, KEGG or MetaCyc, so a group may be only a fragment of its pathway.

1. ATP:D-glucose 6-phosphotransferase, EC 2.7.1.1, 2.7.1.2
   ATP + D-Glucose => ADP + D-glucose-6-phosphate  (cytosol)

2. myo-Inositol:NAD+ 2-oxidoreductase, EC 1.1.1.18
   NADH + H+ + 2-Inosose => NAD + L-Inositol  (cytosol)

3. 1D-myo-Inositol 3-phosphate phosphahydrolase, EC 3.1.3.25
   H2O + Inositol 3-phosphate => Phosphate + H+ + L-Inositol  (cytosol)

4. dTDPglucose 4,6-hydro-lyase, EC 4.2.1.46
   dTDPglucose => H2O + dTDP-4-oxo-6-deoxy-D-glucose  (cytosol)

5. dTDP-4-dehydro-6-deoxy-D-glucose 3,5-epimerase, EC 5.1.3.13
   dTDP-4-oxo-6-deoxy-D-glucose <=> dTDP-4-oxo-L-rhamnose  (cytosol)

6. dTDP-6-deoxy-L-mannose:NADP+ 4-oxidoreductase, EC 1.1.1.133
   NADPH + H+ + dTDP-4-oxo-L-rhamnose => NADP + dTDP-rhamnose  (cytosol)